Glycolysis in Aquabacterium commune

Class: Carbohydrate degradation. Proteins placed by automatic annotation (unreviewed entries).

Sub-pathway: D-glyceraldehyde 3-phosphate and glycerone phosphate from D-glucose
Step 2 of 4: glucose-6-phosphate isomerase (EC 5.3.1.9). Genes: pgi (EV672_102294, A0A4R6RI17)
  alpha-D-glucose 6-phosphate = beta-D-fructose 6-phosphate [RHEA:11816]
Step 4 of 4: fructose-bisphosphate aldolase (EC 4.1.2.13). Genes: EV672_107188 (A0A4R6R848)
  beta-D-fructose 1,6-bisphosphate = D-glyceraldehyde 3-phosphate + dihydroxyacetone phosphate [RHEA:14729]

Sub-pathway: D-glyceraldehyde 3-phosphate from glycerone phosphate
Step 1 of 1: triose-phosphate isomerase (EC 5.3.1.1). Genes: tpiA (EV672_104117, A0A4R6RCC2)
  D-glyceraldehyde 3-phosphate = dihydroxyacetone phosphate [RHEA:18585]

Sub-pathway: pyruvate from D-glyceraldehyde 3-phosphate
Step 2 of 5: phosphoglycerate kinase (EC 2.7.2.3). Genes: pgk (EV672_107194, A0A4R6R722)
  (2R)-3-phosphoglycerate + ATP = (2R)-3-phospho-glyceroyl phosphate + ADP [RHEA:14801]
Step 3 of 5: phosphoglycerate mutase (2,3-diphosphoglycerate-dependent) (EC 5.4.2.11); phosphoglycerate mutase (2,3-diphosphoglycerate-independent) (EC 5.4.2.12). Genes: gpmA (EV672_11515, A0A4R6R161)
  (2R)-2-phosphoglycerate = (2R)-3-phosphoglycerate [RHEA:15901]
Step 4 of 5: phosphopyruvate hydratase (EC 4.2.1.11). Genes: eno (EV672_106219, A0A4R6R9G5)
  (2R)-2-phosphoglycerate = phosphoenolpyruvate + H2O [RHEA:10164]
Step 5 of 5: pyruvate kinase (EC 2.7.1.40). Genes: EV672_107189 (A0A4V3CVA8)
  pyruvate + ATP = phosphoenolpyruvate + ADP + H(+) [RHEA:18157]
